3-deoxy-D-manno-octulosonate biosynthesis in Gluconobacter aidae

Class: Carbohydrate biosynthesis. Proteins placed by automatic annotation (unreviewed entries).

Sub-pathway: 3-deoxy-D-manno-octulosonate from D-ribulose 5-phosphate
Step 2 of 3: 3-deoxy-8-phosphooctulonate synthase (EC 2.5.1.55). Genes: kdsA (GFJ39_06450, A0A7X1SRY4)
  D-arabinose 5-phosphate + phosphoenolpyruvate + H2O = 3-deoxy-alpha-D-manno-2-octulosonate-8-phosphate + phosphate [RHEA:14053]
